# Lipid metabolism > phytosterol biosynthesis > plant sterol pathway > obtusifoliol 14-alpha demethylase

Organism: Punica granatum
Source: MapMan bin assignment (PLAZA 5.0)

Genes assigned to this bin (1):
- PGR102G1656

Identifier: 5.5.1.2
Parent bin: Lipid metabolism > phytosterol biosynthesis > plant sterol pathway
